Organism: Calotropis gigantea
Source: CgiganteaCyc enzyme list, placed on PMN pathways by enzyme name (computationally predicted pathway/genome database)

Steps:
1. L-aspartate + ATP => L-aspartyl-4-phosphate + ADP (EC 2.7.2.4)
   enzyme: aspartate kinase, encoded by CAL_G013159, CAL_G010344
2. L-aspartyl-4-phosphate + NADPH + H+ <=> L-aspartate 4-semialdehyde + phosphate + NADP+ (EC 1.2.1.11)
   enzyme: aspartate-semialdehyde dehydrogenase, encoded by CAL_G017387
3. pyruvate + L-aspartate 4-semialdehyde => (2S,4S)-4-hydroxy-2,3,4,5-tetrahydrodipicolinate + H2O + H+ (EC 4.3.3.7)
   enzyme: 4-hydroxy-tetrahydrodipicolinate synthase, encoded by CAL_G011894
4. (2S,4S)-4-hydroxy-2,3,4,5-tetrahydrodipicolinate + NAD(P)H + H+ => (S)-2,3,4,5-tetrahydrodipicolinate + NAD(P)+ + H2O (EC 1.17.1.8)
   enzyme: 4-hydroxy-tetrahydrodipicolinate reductase, encoded by CAL_G002699, CAL_G012933, CAL_G014661
5. (S)-2,3,4,5-tetrahydrodipicolinate + L-glutamate + H2O + H+ <=> L,L-diaminopimelate + 2-oxoglutarate (EC 2.6.1.83)
   enzyme: L,L-diaminopimelate aminotransferase, encoded by CAL_G012467
6. L,L-diaminopimelate => meso-diaminopimelate (EC 5.1.1.7)
   enzyme: diaminopimelate epimerase, encoded by CAL_G000253
7. meso-diaminopimelate + H+ => L-lysine + CO2 (EC 4.1.1.20)
   enzyme: diaminopimelate decarboxylase, encoded by CAL_G003421

Genes (10): CAL_G013159, CAL_G010344, CAL_G017387, CAL_G011894, CAL_G002699, CAL_G012933, CAL_G014661, CAL_G012467, CAL_G000253, CAL_G003421

Pathway name: L-lysine biosynthesis VI

Identifier: PWY-5097
Pathway class: L-lysine Biosynthesis
Part of: superpathway of L-lysine, L-threonine and L-methionine biosynthesis II
Evidence in the reference record: computational

Summary (from the reference record of this pathway):
Lysine biosynthesis in plants was thought to be identical to the prokaryotic DAP (diaminopimelate) pathway that uses N-succinylated intermediates [PMID 15652176] (See L-lysine biosynthesis I in MetaCyc). However the Arabidopsis genome does not contain a tetrahydrodipicolinate succinylase homolog catalyzing reaction EC 2.3.1.117. Further more, the Arabidopsis homologs of N-succinyldiaminopimelate-aminotransferase and N-succinyl-L-diaminopimelate desuccinylase, catalyzing the consequent steps 2.6.1.17 and 3.5.1.18, respectively, are not likely to function in lysine biosynthesis[PMID 15652176]. It suggested that plants may synthesize lysine via an enzyme that by pass the three reactions by directly converting tetrahydrodipicolinate to L,L-diaminopimelate. An recent article by Hudson and colleagues [PMID 16361515] indeed demonstrated that Arabidopsis has an functional L,L-diaminopimelate aminotransferase that fulfills the catalytic activity. In addition, this enzymatic activity was detected in several other plant species including soybean, spinach, and moss (P. patens) [PMID 16361515]. The Arabidopsis enzyme catalyzes a reversible reaction. Although the forward reaction towards lysine biosynthesis is unfavorable, the enzyme was shown to be involved in lysine biosynthesis under physiological conditions by functional complementation of the E.coli lysine biosynthesis double mutant of dapD and dapE. The first committed enzyme of lysine biosynthesis, dihydrodipicolinate synthase, is feedback regulated by lysine[PMID 8000011]. Its catalyzed reaction is the rate-limiting step for lysine biosynthesis. L,L-diaminopimelate aminotransferase may impose another regulation point of lysine biosynthesis. Using maize cultured embryo cells, it was shown that the overall rate of lysine synthesis is in the same range of the forward reaction catalyzed by L,L-diaminopimelate aminotransferase [PMID 16361515]. Lysine biosynthesis occurs within chloroplasts. No evidence exists for extra plastidic location of the pathway [PMID 15652176]. General Background Several pathways have been recognized in bacteria, most algae, fungi and higher plants for the biosynthesis of lysine. They are divided into two groups - the diaminopimelate (DAP) pathways, and the L-2-aminoadipate (AAA) pathways. In the pathways that belong to the DAP group, lysine is produced from aspartate (along with methionine, threonine and isoleucine). All of these pathways share the upper segments, which include the four steps required for conversion of L-aspartate to (S)-2,3,4,5-tetrahydrodipicolinate. They also share the last step, which is the conversion of the intermediate meso-diaminopimelate (D,L-DAP, or meso-DAP) to lysine. However, these pathways differ in the routes leading from (S)-2,3,4,5-tetrahydrodipicolinate to meso-diaminopimelate. The four variations include: (I) the succinylase variant (see L-lysine biosynthesis I), which involves succinylated intermediates. In this route (S)-2,3,4,5-tetrahydrodipicolinate is coverted to meso-diaminopimelate in four enzymatic steps. (II) the acetylase variant (see L-lysine biosynthesis II), which involves acetylated intermediates. This route also involves four enzymatic steps for the conversion of (S)-2,3,4,5-tetrahydrodipicolinate to meso-diaminopimelate. (III) the dehydrogenase variant (see L-lysine biosynthesis III), in which (S)-2,3,4,5-tetrahydrodipicolinate is converted to meso-diaminopimelate in a single enzymatic step. (IV) the diaminopimelate-aminotransferase variant (see L-lysine biosynthesis VI), in which (S)-2,3,4,5-tetrahydrodipicolinate is converted to meso-diaminopimelate in two steps. (VI) the L,L-diaminopimelate aminotransferase variant (this pathway), in which (S)-2,3,4,5-tetrahydrodipicolinate is converted to L,L-diaminopimelate in a single step. In addition to lysine, the pathways in this group also produce meso-DAP, which is an important metabolite on its own (for example, as a constituent of bacterial cell wall peptidoglycan). The two other pathways belong to the L-2-aminoadipate group. They are found in organisms that have no requirement for meso-DAP, as it is not a component of their cell walls. These pathways also share the first segments, leading to the synthesis of the intermediate α-aminoadipate. However, in yeast and fungi, as well as Euglena, the pathway continues with the key enzyme α-aminoadipate reductase, leading to the intermediate saccharopine (see L-lysine biosynthesis IV), while in prokaryotes the pathway continues in a path similar to bacterial arginine biosynthesis (see L-lysine biosynthesis V). Most of the bacteria which have been investigated in detail appear to utilize only one of these pathways [PMID 1906065]. A few exceptions include Paenibacillus macerans, in which variants (II) and (III) seem to coexist, and Corynebacterium glutamicum, in which variant (I) and (III) coexist [PMID 1906065]. Lysine is one of the 10 essential amino acids that mammals are unable to synthesize, and must therefore acquire in their diets.
